Ribosome - Paracoccus yeei
KEGG pathway pye03010
Organism: Paracoccus yeei (Prokaryotes > Bacteria > Alphaproteobacteria > Paracoccus)
Projected from a reference pathway through KEGG orthologs, so not all of it need apply to this organism.
Class: Genetic Information Processing > Translation

[Genes]
* A6J80_02525: 30S ribosomal protein S1 [K02945]
* rpsB (A6J80_02545): 30S ribosomal protein S2 [K02967]
* A6J80_08005: 30S ribosomal protein S3 [K02982]
* A6J80_14340: 30S ribosomal protein S4 [K02986]
* A6J80_07950: 30S ribosomal protein S5 [K02988]
* A6J80_03885: 30S ribosomal protein S6 [K02990]
* A6J80_08055: 30S ribosomal protein S7 [K02992]
* A6J80_07965: 30S ribosomal protein S8 [K02994]
* A6J80_13750: 30S ribosomal protein S9 [K02996]
* A6J80_08040: 30S ribosomal protein S10 [K02946]
* A6J80_07915: 30S ribosomal protein S11 [K02948]
* A6J80_08060: 30S ribosomal protein S12 [K02950]
* A6J80_07920: 30S ribosomal protein S13 [K02952]
* A6J80_07970: 30S ribosomal protein S14 [K02954]
* A6J80_16920: 30S ribosomal protein S15 [K02956]
* A6J80_12685: 30S ribosomal protein S16 [K02959]
* A6J80_07990: 30S ribosomal protein S17 [K02961]
* rpsR (A6J80_03890): 30S ribosomal protein S18 [K02963]
* A6J80_08015: 30S ribosomal protein S19 [K02965]
* A6J80_04710: 30S ribosomal protein S20 [K02968]
* rpsU (A6J80_12400): 30S ribosomal protein S21 [K02970]
* A6J80_08095: 50S ribosomal protein L1 [K02863]
* A6J80_08020: 50S ribosomal protein L2 [K02886]
* A6J80_08035: 50S ribosomal protein L3 [K02906]
* A6J80_08030: 50S ribosomal protein L4 [K02926]
* A6J80_07975: 50S ribosomal protein L5 [K02931]
* A6J80_07960: 50S ribosomal protein L6 [K02933]
* A6J80_08085: 50S ribosomal protein L7/L12 [K02935]
* A6J80_03895: 50S ribosomal protein L9 [K02939]
* A6J80_08090: 50S ribosomal protein L10 [K02864]
* rplK (A6J80_08100): 50S ribosomal protein L11 [K02867]
* A6J80_13745: 50S ribosomal protein L13 [K02871]
* A6J80_07985: 50S ribosomal protein L14 [K02874]
* A6J80_07935: 50S ribosomal protein L15 [K02876]
* A6J80_08000: 50S ribosomal protein L16 [K02878]
* A6J80_07905: 50S ribosomal protein L17 [K02879]
* A6J80_07955: 50S ribosomal protein L18 [K02881]
* A6J80_12705: 50S ribosomal protein L19 [K02884]
* A6J80_12350: 50S ribosomal protein L20 [K02887]
* rplU (A6J80_17855): 50S ribosomal protein L21 [K02888]
* A6J80_08010: 50S ribosomal protein L22 [K02890]
* A6J80_08025: 50S ribosomal protein L23 [K02892]
* A6J80_07980: 50S ribosomal protein L24 [K02895]
* A6J80_18015: 50S ribosomal protein L25 [K02897]
* A6J80_17860: 50S ribosomal protein L27 [K02899]
* A6J80_13060: 50S ribosomal protein L28 [K02902]
* A6J80_07995: 50S ribosomal protein L29 [K02904]
* A6J80_07945: 50S ribosomal protein L30 [K02907]
* A6J80_12710: 50S ribosomal protein L31 [K02909]
* A6J80_05390: 50S ribosomal protein L32 [K02911]
* rpmG (A6J80_14400): 50S ribosomal protein L33 [K02913]
* A6J80_13530: 50S ribosomal protein L34 [K02914]
* A6J80_12345: 50S ribosomal protein L35 [K02916]
* A6J80_10010: 50S ribosomal protein L36 [K02919]
* A6J80_13755: 16S ribosomal RNA [K01977]
* A6J80_16045: 16S ribosomal RNA [K01977]
* A6J80_10495: 16S ribosomal RNA [K01977]
* A6J80_13770: 23S ribosomal RNA [K01980]
* A6J80_10510: 23S ribosomal RNA [K01980]
* A6J80_16060: 23S ribosomal RNA [K01980]
* rrf (A6J80_13775): 5S ribosomal RNA [K01985]
* rrf (A6J80_16065): 5S ribosomal RNA [K01985]
* rrf (A6J80_10515): 5S ribosomal RNA [K01985]
